A KEGG organism pathway
Organism: Streptomyces cyanogenus (Prokaryotes > Bacteria > Actinomycetota > Streptomyces)
The steps and any description are KEGG's general ones. This genome's genes are matched to them by orthology.

Genes:
  pdg (S1361_21650): Ultraviolet N-glycosylase/AP lyase [K10773; EC 3.2.2.-, 4.2.99.18]
  ung2 (S1361_05770): Uracil-DNA glycosylase [K03648; EC 3.2.2.27]
  ung3 (S1361_07325): Uracil-DNA glycosylase [K03648; EC 3.2.2.27]
  mutY (S1361_22225): A/G-specific adenine glycosylase [K03575; EC 3.2.2.31]
  S1361_09875: 3-methyladenine DNA glycosylase [K03652; EC 3.2.2.21]
  fpg1 (S1361_27760): Formamidopyrimidine-DNA glycosylase 1 [K10563; EC 3.2.2.23, 4.2.99.18]
  fpg2 (S1361_34545): putative formamidopyrimidine-DNA glycosylase-like protein [K10563; EC 3.2.2.23, 4.2.99.18]
  nei1 (S1361_14420): Endonuclease 8 1 [K05522; EC 3.2.2.-, 4.2.99.18]
  nei2 (S1361_28525): Endonuclease 8 [K05522; EC 3.2.2.-, 4.2.99.18]
  adaA3 (S1361_30815): Bifunctional transcriptional activator/DNA repair enzyme AdaA [K13529; EC 3.2.2.21]
  alkA (S1361_32195): DNA-3-methyladenine glycosylase 2 [K13529; EC 3.2.2.21]
  tag (S1361_25440): DNA-3-methyladenine glycosylase 1 [K01246; EC 3.2.2.20]
  mug (S1361_06985): G/U mismatch-specific DNA glycosylase [K03649; EC 3.2.2.28]
  S1361_10925: Uracil DNA glycosylase superfamily protein [K21929; EC 3.2.2.27]
  S1361_22800: Uracil DNA glycosylase superfamily protein [K21929; EC 3.2.2.27]
  exoA (S1361_17055): Exodeoxyribonuclease [K01142; EC 3.1.11.2]
  xthA (S1361_32000): Exodeoxyribonuclease III [K01142; EC 3.1.11.2]
  nfo (S1361_11625): putative endonuclease 4 [K01151; EC 3.1.21.2]
  polA1 (S1361_11005): DNA polymerase I [K02335; EC 2.7.7.7]
  ligA (S1361_27225): DNA ligase [K01972; EC 6.5.1.2]

This pathway is Base excision repair - Streptomyces cyanogenus.
KEGG pathway scyg03410
Class: Genetic Information Processing > Replication and repair
